Mureine biosynthesis in Amphibacillus xylanus NBRC 15112

Genome GCF_000307165.1 (Bacilli); 11 of 11 orthologous groups present.

- MurA, UDP-N-acetylglucosamine enolpyruvyl transferase (COG0766; EC 2.5.1.7): AXY_RS10355 (WP_015010764.1, 435 aa), AXY_RS10445 (WP_015010782.1, 427 aa)
  phosphoenolpyruvate + UDP-N-acetyl-alpha-D-glucosamine = UDP-N-acetyl-3-O-(1-carboxyvinyl)-alpha-D-glucosamine + phosphate
- MurB, UDP-N-acetylmuramate dehydrogenase (COG0812; 1.3.1.98): AXY_RS01690 (WP_015009053.1, 305 aa)
  UDP-N-acetyl-alpha-D-muramate + NADP(+) = UDP-N-acetyl-3-O-(1-carboxyvinyl)-alpha-D-glucosamine + NADPH + H(+)
- MurC, UDP-N-acetylmuramate-alanine ligase (COG0773; EC 6.3.2.8): AXY_RS04655 (WP_015009635.1, 432 aa)
  UDP-N-acetyl-alpha-D-muramate + L-alanine + ATP = UDP-N-acetyl-alpha-D-muramoyl-L-alanine + ADP + phosphate + H(+)
- MurD, UDP-N-acetylmuramoylalanine-D-glutamate ligase (COG0771; EC 6.3.2.9): AXY_RS08105 (WP_015010317.1, 448 aa)
  UDP-N-acetyl-alpha-D-muramoyl-L-alanine + D-glutamate + ATP = UDP-N-acetyl-alpha-D-muramoyl-L-alanyl-D-glutamate + ADP + phosphate + H(+)
- MurE, UDP-N-acetylmuramyl tripeptide synthase (COG0769; EC 6.3.2.13): AXY_RS08120 (WP_015010320.1, 491 aa)
  UDP-N-acetyl-alpha-D-muramoyl-L-alanyl-D-glutamate + meso-2,6-diaminopimelate + ATP = UDP-N-acetyl-alpha-D-muramoyl-L-alanyl-gamma-D-glutamyl-meso-2,6-diaminopimelate + ADP + phosphate + H(+)
- MurF, UDP-N-acetylmuramyl pentapeptide synthase (COG0770; EC 6.3.2.10): AXY_RS08115 (WP_015010319.1, 449 aa)
  UDP-N-acetyl-alpha-D-muramoyl-L-alanyl-gamma-D-glutamyl-L-lysine + D-alanyl-D-alanine + ATP = UDP-N-acetyl-alpha-D-muramoyl-L-alanyl-gamma-D-glutamyl-L-lysyl-D-alanyl-D-alanine + ADP + phosphate + H(+)
- Rfe, UDP-N-acetylmuramyl pentapeptide phosphotransferase/UDP-N-acetylglucosamine-1-phosphate transferase (COG0472; EC 2.7.8.13): AXY_RS08110 (WP_015010318.1, 327 aa), AXY_RS10270 (WP_015010748.1, 346 aa)
  UDP-N-acetyl-alpha-D-muramoyl-L-alanyl-gamma-D-glutamyl-L-lysyl-D-alanyl-D-alanine + di-trans,octa-cis-undecaprenyl phosphate = Mur2Ac(oyl-L-Ala-gamma-D-Glu-L-Lys-D-Ala-D-Ala)-di-trans,octa-cis-undecaprenyl diphosphate + UMP
- MurG, UDP-N-acetylglucosamine:LPS N-acetylglucosamine transferase (COG0707; EC 2.4.1.227): AXY_RS09480 (WP_015010585.1, 356 aa), AXY_RS10280 (WP_015010750.1, 156 aa)
  Mur2Ac(oyl-L-Ala-gamma-D-Glu-L-Lys-D-Ala-D-Ala)-di-trans,octa-cis-undecaprenyl diphosphate + UDP-N-acetyl-alpha-D-glucosamine = beta-D-GlcNAc-(1->4)-Mur2Ac(oyl-L-Ala-gamma-D-Glu-L-Lys-D-Ala-D-Ala)-di-trans,octa-cis-undecaprenyl diphosphate + UDP + H(+)
- MurI, Glutamate racemase (COG0796; EC 5.1.1.3): AXY_RS05075 (WP_015009718.1, 272 aa)
  L-glutamate = D-glutamate
- DdlA, D-alanine-D-alanine ligase (COG1181; EC 6.3.2.4): AXY_RS01675 (WP_015009050.1, 366 aa), AXY_RS10075 (WP_015010710.1, 327 aa)
  2 D-alanine + ATP = D-alanyl-D-alanine + ADP + phosphate + H(+)
- Alr, Alanine racemase (COG0787; EC 5.1.1.1): AXY_RS01835 (WP_015009083.1, 378 aa)
  L-alanine = D-alanine
